iYL619_PCP (YeastsModels): Vitamin B6 metabolism
Organism: Yarrowia lipolytica CLIB122
14 reactions and 7 genes.

1. Pyridoxamine:oxygen oxidoreductase (deaminating)
   Pyridoxamine + H2O + O2 ⇌ Pyridoxal + Ammonium + Hydrogen peroxide  (cytoplasm)
   Genes: YALI0D14322g

2. ATP:pyridoxal 5'-phosphotransferase
   ATP + Pyridoxal → ADP + Pyridoxal 5'-phosphate + H+  (cytoplasm)
   Genes: YALI0A08668g

3. Pyridoxine:NADP+ 4-oxidoreductase
   Pyridoxine + Nicotinamide adenine dinucleotide phosphate ⇌ Pyridoxal + Nicotinamide adenine dinucleotide phosphate - reduced + H+  (cytoplasm)
   Genes: YALI0F02013g

4. Pyridoxine:oxygen oxidoreductase (deaminating)
   Pyridoxine + O2 ⇌ Pyridoxal + Hydrogen peroxide  (cytoplasm)
   Genes: YALI0D14322g

5. ATP:pyridoxal 5'-phosphotransferase
   ATP + Pyridoxamine → ADP + Pyridoxamine 5'-phosphate + H+  (cytoplasm)
   Genes: YALI0A08668g

6. Pyridoxamine-5'-phosphate:oxygen oxidoreductase (deaminating)
   Pyridoxamine 5'-phosphate + H2O + O2 → Pyridoxal 5'-phosphate + Ammonium + Hydrogen peroxide  (cytoplasm)
   Genes: YALI0D14322g

7. O-Phospho-4-hydroxy-L-threonine:2-oxoglutarate aminotransferase
   O-Phospho-4-hydroxy-L-threonine + 2-Oxoglutarate ⇌ 2-Oxo-3-hydroxy-4-phosphobutanoate + L-Glutamate  (cytoplasm)
   Genes: YALI0F06468g

8. 4-phospho-D-erythronate:NAD+ 2-oxidoreductase
   4-Phospho-D-erythronate + Nicotinamide adenine dinucleotide ⇌ 2-Oxo-3-hydroxy-4-phosphobutanoate + Nicotinamide adenine dinucleotide - reduced + H+  (cytoplasm)

9. O-Phospho-4-hydroxy-L-threonine phospho-lyase (adding water)
   O-Phospho-4-hydroxy-L-threonine + H2O → 4-Hydroxy-L-threonine + Phosphate  (cytoplasm)
   Genes: YALI0F23221g

10. NO NAME
   0.5 O2 + 1-deoxy-D-xylulose + 4-Hydroxy-L-threonine → Pyridoxine + 4 H2O + CO2  (cytoplasm)

11. ATP:pyridoxine 5'-phosphotransferase
   ATP + Pyridoxine → ADP + Pyridoxine 5'-phosphate + H+  (cytoplasm)
   Genes: YALI0A08668g

12. Pyridoxine 5-phosphate:oxygen oxidoreductase
   Pyridoxine 5'-phosphate + O2 → Hydrogen peroxide + Pyridoxal 5'-phosphate  (cytoplasm)
   Genes: YALI0D14322g

13. NO NAME
   Glyceraldehyde 3-phosphate + D-Ribulose 5-phosphate + L-Glutamine → Pyridoxal 5'-phosphate + L-Glutamate + Phosphate + 3 H2O + H+  (cytoplasm)
   Genes: YALI0E20603g and YALI0C24255g

14. D-erythrose 4-phosphate:NAD+ oxidoreductase
   D-Erythrose 4-phosphate + Nicotinamide adenine dinucleotide + H2O ⇌ 4-Phospho-D-erythronate + Nicotinamide adenine dinucleotide - reduced + 2 H+  (cytoplasm)

Genes: YALI0A08668g, YALI0D14322g, YALI0F02013g, YALI0F06468g, YALI0F23221g, YALI0E20603g, YALI0C24255g